Leading strand synthesis

Organism: Chenopodium quinoa
Source: Plant Reactome R-CQI-9675815

Inferred computationally, by protein orthology, from the curated rice pathway; names of forms and residue numbers follow that pathway's proteins.

Part of: DNA strand Elongation

Steps in order:

Step 1: Binding of RFC
Equation: RNA primer:origin duplex:DNA primer + RFC heteropentamer → RFC heteropentamer:RNA primer:DNA primer:origin duplex
Location: nucleoplasm
Where:
  RNA primer:origin duplex:DNA primer = complex of DNA primer, RNA primer:origin duplex:DNA polymerase alpha:primase complex
  RNA primer:origin duplex:DNA polymerase alpha:primase complex = complex of RNA primer, origin of replication, DNA polymerase alpha:primase
  DNA polymerase alpha:primase = complex of Homologues of POLA1, Homologues of POLA2, AUR62005646, Ghost homologue of POLA4
  Homologues of POLA1 = any of LOC110718213, LOC110682319
  Homologues of POLA2 = any of LOC110710439, LOC110712536
  RFC heteropentamer = complex of Homologues of RFC1, Homologues of RFC2, Homologues of RFC3, LOC110702490, LOC110739880
  Homologues of RFC1 = any of AUR62007869, LOC110721366
  Homologues of RFC2 = any of LOC110689786, LOC110727941, LOC110739075
  Homologues of RFC3 = any of LOC110709760, LOC110724603
  RFC heteropentamer:RNA primer:DNA primer:origin duplex = complex of RFC heteropentamer, RNA primer:origin duplex:DNA primer
Follows, from another pathway: Synthesis of 20 nucelotide primer at origin (in DNA replication Initiation)
Followed by: step 2

Step 2: Formation of sliding clamp
Equation: RFC heteropentamer:RNA primer:DNA primer:origin duplex + PCNA homotrimer + ATP → ADP + RFC heteropentamer:RNA primer:DNA primer:origin duplex:PCNA homotrimer
Location: nucleoplasm
Where:
  PCNA homotrimer = complex of 3 Homologues of PCNA
  Homologues of PCNA = any of LOC110683395
  RFC heteropentamer:RNA primer:DNA primer:origin duplex:PCNA homotrimer = complex of RFC heteropentamer, RNA primer:origin duplex:DNA primer, PCNA homotrimer
Followed by: step 3

Step 3: Dissociation of RFC after sliding clamp formation
Equation: RFC heteropentamer:RNA primer:DNA primer:origin duplex:PCNA homotrimer → RFC heteropentamer + RNA primer:DNA primer:origin duplex:PCNA homotrimer
Location: nucleoplasm
Where:
  RNA primer:DNA primer:origin duplex:PCNA homotrimer = complex of RNA primer:origin duplex:DNA primer, PCNA homotrimer
Followed by: step 4

Step 4: Formation of Processive complex
Equation: RNA primer:DNA primer:origin duplex:PCNA homotrimer + DNA polymerase delta tetramer → Processive complex
Location: nucleoplasm
Where:
  DNA polymerase delta tetramer = complex of Homologues of POLD1, Homologues of POLD2, Homologues of POLD3, Homologues of POLD4
  Homologues of POLD1 = any of LOC110736603, LOC110701270
  Homologues of POLD2 = any of AUR62012036, LOC110689238
  Homologues of POLD3 = any of LOC110737818, LOC110734031
  Homologues of POLD4 = any of LOC110736344, LOC110701015
  Processive complex = complex of DNA polymerase delta tetramer, RNA primer:DNA primer:origin duplex:PCNA homotrimer
Leads on, in another pathway, to: Formation of Okazaki fragments (in Lagging strand synthesis)

Participating genes (23): AUR62005646, AUR62007869, AUR62012036, LOC110682319, LOC110683395, LOC110689238, LOC110689786, LOC110701015, LOC110701270, LOC110702490, LOC110709760, LOC110710439, LOC110712536, LOC110718213, LOC110721366, LOC110724603, LOC110727941, LOC110734031, LOC110736344, LOC110736603, LOC110737818, LOC110739075, LOC110739880